Fatty Acid Degradation in Metarhizium robertsii ARSEF 23
Subsystem of Metarhizium_robertsii_ARSEF_23_GCF_000187425.2-O--146.28500620205529 (zoey-rw/soil_microbe_GEMs), a genome-scale metabolic model of Metarhizium robertsii ARSEF 23. It holds 4 reactions and 3 genes.
The model file names no subsystems; reactions are grouped by the subsystem or pathway that their identifiers have in BiGG, VMH, KEGG or MetaCyc, so a group may be only a fragment of its pathway.

- 2-Methylbutanal + H+ + NADH(2-) ⇌ 2-methylbutan-1-ol + NAD(1-) in the cytosol. primary alcohol:NAD+ oxidoreductase (1.1.1.1), encoded by XP_007818818.1 or XP_007819090.1.
- 2-methylpropanal + H+ + NADH(2-) ⇌ isobutanol + NAD(1-) in the cytosol. primary alcohol:NAD+ oxidoreductase (1.1.1.1), encoded by XP_007818818.1 or XP_007819090.1.
- 2 acetyl-CoA(4-) ⇌ acetoacetyl-CoA(4-) + coenzyme A(4-) in the cytosol. acetyl-CoA:acetyl-CoA C-acetyltransferase (2.3.1.9), encoded by XP_007817901.1.
- 2 acetyl-CoA(4-) ⇌ acetoacetyl-CoA(4-) + coenzyme A(4-) in the mitochondrion. acetyl-CoA:acetyl-CoA C-acetyltransferase (2.3.1.9), encoded by XP_007817901.1.